One subsystem of Gut microbiome atlas model msp_0996, a genome-scale metabolic model of unclassified Clostridiales 4 (metagenomic species pangenome msp_0996): 8 reactions.
The model file names no subsystems; reactions are grouped by the subsystem or pathway that their identifiers have in BiGG, VMH, KEGG or MetaCyc, so a group may be only a fragment of its pathway.

1. 2-octaprenyl-6-hydroxyphenol methylase, EC 2.1.1.64
   S-Adenosyl-L-methionine + 2-Octaprenyl-6-hydroxyphenol → S-Adenosyl-homocysteine + H+ + 2-Octaprenyl-6-methoxyphenol  (cytosol)

2. 3-demethylubiquinone-9 3-o-methyltransferase, EC 2.1.1.64
   S-Adenosyl-L-methionine + 2-Octaprenyl-3-methyl-5-hydroxy-6-methoxy-1,4-benzoquinone ⇌ S-Adenosyl-homocysteine + Ubiquinone-8  (cytosol)

3. S-adenosyl-L-methionine:3-polyprenylcatechol 1-O-methyltransferase, EC 2.1.1.-
   S-Adenosyl-L-methionine + 3-Polyprenylcatechol ⇌ S-Adenosyl-homocysteine + 2-Polyprenyl-6-methoxyphenol  (cytosol)

4. rxn03397, EC 2.1.1.-
   S-Adenosyl-L-methionine + 2-Octaprenyl-6-methoxy-1,4-benzoquinone → S-Adenosyl-homocysteine + H+ + 2-Octaprenyl-3-methyl-6-methoxy-1,4-benzoquinone  (cytosol)

5. rxn04674, EC 2.1.1.-
   S-Adenosyl-L-methionine + Demethylphylloquinone → S-Adenosyl-homocysteine + H+ + Vitamin K1  (cytosol)

6. s-adenosylmethione:2-demethylmenaquinol methyltransferase, EC 2.1.1.-
   S-Adenosyl-L-methionine + H+ + 2dmmq7 → S-Adenosyl-homocysteine + mql7  (cytosol)

7. 2-succinyl-5-enolpyruvyl-6-hydroxy-3-cyclohexene-1-carboxylate, EC 2.2.1.9
   2-Oxoglutarate + H+ + Isochorismate → CO2 + 2-Succinyl-5-enolpyruvyl-6-hydroxy-3-cyclohexene-1-carboxylate  (cytosol)

8. 2-succinyl-6-hydroxy-2,4-cyclohexadiene-1-carboxylate synthase, EC 4.2.99.20
   2-Succinyl-5-enolpyruvyl-6-hydroxy-3-cyclohexene-1-carboxylate → Pyruvate + SHCHC  (cytosol)

Subsystem: Ubiquinone and other terpenoid-quinone biosynthesis